Organism: Phaeobacter porticola. Proteins placed by automatic annotation (unreviewed entries).

Other members. Genes: PhaeoP97_02470 (A0A1L3I6Y4)

Pathway: Calvin cycle (carbohydrate biosynthesis) in Phaeobacter porticola.
